Biotin biosynthesis in Sporocytophaga myxococcoides

Class: Cofactor biosynthesis. Proteins placed by automatic annotation (unreviewed entries).

Sub-pathway: 7,8-diaminononanoate from 8-amino-7-oxononanoate (SAM route)
Step 1 of 1: adenosylmethionine--8-amino-7-oxononanoate transaminase (EC 2.6.1.62). Genes: bioA (MYP_1458, A0A098LBG7)
  (8S)-8-amino-7-oxononanoate + S-adenosyl-L-methionine = S-adenosyl-4-methylsulfanyl-2-oxobutanoate + (7R,8S)-7,8-diammoniononanoate [RHEA:16861]

Sub-pathway: biotin from 7,8-diaminononanoate
Step 1 of 2: dethiobiotin synthase (EC 6.3.3.3). Genes: bioD (MYP_1457, A0A098LCW2)
  (7R,8S)-7,8-diammoniononanoate + CO2 + ATP = (4R,5S)-dethiobiotin + ADP + phosphate + 3 H(+) [RHEA:15805]
Step 2 of 2: biotin synthase (EC 2.8.1.6). Genes: bioB (MYP_1454, A0A098LBG4)
  (4R,5S)-dethiobiotin + (sulfur carrier)-SH + 2 reduced [2Fe-2S]-[ferredoxin] + 2 S-adenosyl-L-methionine = (sulfur carrier)-H + biotin + 2 5'-deoxyadenosine + 2 L-methionine + 2 oxidized [2Fe-2S]-[ferredoxin] [RHEA:22060]
